Valine, leucine and isoleucine degradation - Moritella yayanosii
KEGG pathway mya00280
Organism: Moritella yayanosii (Prokaryotes > Bacteria > other Gammaproteobacteria > Moritella)
Genes are placed on KEGG's reference pathway by orthology. The organism may not use every step.
Class: Metabolism > Amino acid metabolism

[Leucine degradation, leucine => acetoacetate + acetyl-CoA (module M00036, complete in this genome)]
Step 1: L-Leucine <=> 4-Methyl-2-oxopentanoate. L-Leucine + 2-Oxoglutarate <=> 4-Methyl-2-oxopentanoate + L-Glutamate (R01090, EC 2.6.1.42). Catalysed by branched-chain amino acid aminotransferase: ilvE (MORIYA_2920).
Step 2: 4-Methyl-2-oxopentanoate + Enzyme N6-(lipoyl)lysine => [Dihydrolipoyllysine-residue (2-methylpropanoyl)transferase] S-(3-methylbutanoyl)dihydrolipoyllysine. 4-Methyl-2-oxopentanoate + Thiamin diphosphate <=> 3-Methyl-1-hydroxybutyl-ThPP + CO2 (R07601, EC 1.2.4.4). Catalysed by 2-oxoisovalerate dehydrogenase E1 component subunit alpha: pdhA (MORIYA_0499); 2-oxoisovalerate dehydrogenase E1 component subunit beta: pdhB (MORIYA_0500). Then: 3-Methyl-1-hydroxybutyl-ThPP + Enzyme N6-(lipoyl)lysine <=> [Dihydrolipoyllysine-residue (2-methylpropanoyl)transferase] S-(3-methylbutanoyl)dihydrolipoyllysine + Thiamin diphosphate (R07602, EC 1.2.4.4). Catalysed by 2-oxoisovalerate dehydrogenase E1 component subunit alpha: pdhA; 2-oxoisovalerate dehydrogenase E1 component subunit beta: pdhB.
Step 3: [Dihydrolipoyllysine-residue (2-methylpropanoyl)transferase] S-(3-methylbutanoyl)dihydrolipoyllysine => 3-Methylbutanoyl-CoA + Enzyme N6-(dihydrolipoyl)lysine. 3-Methylbutanoyl-CoA + Enzyme N6-(dihydrolipoyl)lysine <=> CoA + [Dihydrolipoyllysine-residue (2-methylpropanoyl)transferase] S-(3-methylbutanoyl)dihydrolipoyllysine (R04097, EC 2.3.1.168). Catalysed by 2-oxoisovalerate dehydrogenase E2 component (dihydrolipoyl transacylase): MORIYA_0501.
Step 4: Enzyme N6-(dihydrolipoyl)lysine => Enzyme N6-(lipoyl)lysine. Enzyme N6-(dihydrolipoyl)lysine + NAD+ <=> Enzyme N6-(lipoyl)lysine + NADH + H+ (R07618, EC 1.8.1.4). Catalysed by dihydrolipoyl dehydrogenase: MORIYA_0578, lpd (MORIYA_3305), MORIYA_4305.
Step 5: From the product of step 3: 3-Methylbutanoyl-CoA => 3-Methylcrotonyl-CoA. 3-Methylbutanoyl-CoA + FAD <=> 3-Methylcrotonyl-CoA + FADH2 (R04095, EC 1.3.8.4, 1.3.8.7). Catalysed by acyl-CoA dehydrogenase: MORIYA_0532, MORIYA_2639; isovaleryl-CoA dehydrogenase: acdA (MORIYA_0481).
Step 6: 3-Methylcrotonyl-CoA => 3-Methylglutaconyl-CoA. ATP + 3-Methylcrotonyl-CoA + HCO3- <=> ADP + Orthophosphate + 3-Methylglutaconyl-CoA (R04138, EC 6.4.1.4). Catalysed by 3-methylcrotonyl-CoA carboxylase alpha subunit: MORIYA_0478; 3-methylcrotonyl-CoA carboxylase beta subunit: MORIYA_0480.
Step 7: 3-Methylglutaconyl-CoA <=> (S)-3-Hydroxy-3-methylglutaryl-CoA. (S)-3-Hydroxy-3-methylglutaryl-CoA <=> 3-Methylglutaconyl-CoA + H2O (R02085, EC 4.2.1.18). Catalysed by methylglutaconyl-CoA hydratase: MORIYA_0479, liuC (MORIYA_2637).
Step 8: (S)-3-Hydroxy-3-methylglutaryl-CoA => Acetoacetate. (S)-3-Hydroxy-3-methylglutaryl-CoA <=> Acetyl-CoA + Acetoacetate (R01360, EC 4.1.3.4). Catalysed by hydroxymethylglutaryl-CoA lyase: liuE (MORIYA_0477).

[Further reactions]
* L-Leucine <=> 4-Methyl-2-oxopentanoate. L-Leucine + H2O + NAD+ <=> 4-Methyl-2-oxopentanoate + Ammonia + NADH + H+ (R01088, EC 1.4.1.9). Catalysed by leucine dehydrogenase: ldh (MORIYA_0498).
* 3-Methyl-2-oxobutanoic acid + Thiamin diphosphate => 2-Methyl-1-hydroxypropyl-ThPP. 3-Methyl-2-oxobutanoic acid + Thiamin diphosphate <=> 2-Methyl-1-hydroxypropyl-ThPP + CO2 (R07599, EC 1.2.4.4). Catalysed by 2-oxoisovalerate dehydrogenase E1 component subunit alpha: pdhA; 2-oxoisovalerate dehydrogenase E1 component subunit beta: pdhB.
* 2-Methyl-1-hydroxypropyl-ThPP + Enzyme N6-(lipoyl)lysine <=> [Dihydrolipoyllysine-residue (2-methylpropanoyl)transferase] S-(2-methylpropanoyl)dihydrolipoyllysine + Thiamin diphosphate (R07600, EC 1.2.4.4). Catalysed by 2-oxoisovalerate dehydrogenase E1 component subunit alpha: pdhA; 2-oxoisovalerate dehydrogenase E1 component subunit beta: pdhB.
* (S)-3-Methyl-2-oxopentanoic acid + Thiamin diphosphate => 2-Methyl-1-hydroxybutyl-ThPP. (S)-3-Methyl-2-oxopentanoic acid + Thiamin diphosphate <=> 2-Methyl-1-hydroxybutyl-ThPP + CO2 (R07603, EC 1.2.4.4). Catalysed by 2-oxoisovalerate dehydrogenase E1 component subunit alpha: pdhA; 2-oxoisovalerate dehydrogenase E1 component subunit beta: pdhB.
* Enzyme N6-(lipoyl)lysine + 2-Methyl-1-hydroxybutyl-ThPP => [Dihydrolipoyllysine-residue (2-methylpropanoyl)transferase] S-(2-methylbutanoyl)dihydrolipoyllysine + Thiamin diphosphate. 2-Methyl-1-hydroxybutyl-ThPP + Enzyme N6-(lipoyl)lysine <=> [Dihydrolipoyllysine-residue (2-methylpropanoyl)transferase] S-(2-methylbutanoyl)dihydrolipoyllysine + Thiamin diphosphate (R07604, EC 1.2.4.4). Catalysed by 2-oxoisovalerate dehydrogenase E1 component subunit alpha: pdhA; 2-oxoisovalerate dehydrogenase E1 component subunit beta: pdhB.
* [Dihydrolipoyllysine-residue (2-methylpropanoyl)transferase] S-(2-methylbutanoyl)dihydrolipoyllysine => (S)-2-Methylbutanoyl-CoA + Enzyme N6-(dihydrolipoyl)lysine. (S)-2-Methylbutanoyl-CoA + Enzyme N6-(dihydrolipoyl)lysine <=> CoA + [Dihydrolipoyllysine-residue (2-methylpropanoyl)transferase] S-(2-methylbutanoyl)dihydrolipoyllysine (R03174, EC 2.3.1.168). Catalysed by 2-oxoisovalerate dehydrogenase E2 component (dihydrolipoyl transacylase): MORIYA_0501.
* (S)-2-Methylbutanoyl-CoA => 2-Methylbut-2-enoyl-CoA. (S)-2-Methylbutanoyl-CoA + Acceptor <=> 2-Methylbut-2-enoyl-CoA + Reduced acceptor (R03172, EC 1.3.8.7). Catalysed by acyl-CoA dehydrogenase: MORIYA_0532, MORIYA_2639.
* 2-Methylbut-2-enoyl-CoA => (2S,3S)-3-Hydroxy-2-methylbutanoyl-CoA. (2S,3S)-3-Hydroxy-2-methylbutanoyl-CoA <=> 2-Methylbut-2-enoyl-CoA + H2O (R04204, EC 4.2.1.17). Catalysed by 3-hydroxyacyl-CoA dehydrogenase / enoyl-CoA hydratase / 3-hydroxybutyryl-CoA epimerase: MORIYA_0910, fadJ (MORIYA_1649); 3-hydroxyacyl-CoA dehydrogenase / enoyl-CoA hydratase / 3-hydroxybutyryl-CoA epimerase / enoyl-CoA isomerase: fadB (MORIYA_2961).
* (2S,3S)-3-Hydroxy-2-methylbutanoyl-CoA <=> 2-Methylacetoacetyl-CoA. (2S,3S)-3-Hydroxy-2-methylbutanoyl-CoA + NAD+ <=> 2-Methylacetoacetyl-CoA + NADH + H+ (R04203, EC 1.1.1.35). Catalysed by 3-hydroxyacyl-CoA dehydrogenase / enoyl-CoA hydratase / 3-hydroxybutyryl-CoA epimerase: MORIYA_0910, fadJ; 3-hydroxyacyl-CoA dehydrogenase / enoyl-CoA hydratase / 3-hydroxybutyryl-CoA epimerase / enoyl-CoA isomerase: fadB.
* 2-Methylacetoacetyl-CoA => Propanoyl-CoA + Acetyl-CoA. Propanoyl-CoA + Acetyl-CoA <=> CoA + 2-Methylacetoacetyl-CoA (R00927, EC 2.3.1.16). Catalysed by acetyl-CoA acyltransferase: fadI (MORIYA_1650), fadA (MORIYA_2962).
* Acetyl-CoA <=> Acetoacetyl-CoA. 2 Acetyl-CoA <=> CoA + Acetoacetyl-CoA (R00238, EC 2.3.1.16, 2.3.1.9). Catalysed by acetyl-CoA C-acetyltransferase: putative thiolase (MORIYA_0911), atoB (MORIYA_2903); acetyl-CoA acyltransferase: fadI, fadA.
* Acetyl-CoA + Acetoacetyl-CoA => (S)-3-Hydroxy-3-methylglutaryl-CoA. (S)-3-Hydroxy-3-methylglutaryl-CoA + CoA <=> Acetyl-CoA + H2O + Acetoacetyl-CoA (R01978, EC 2.3.3.10). Catalysed by hydroxymethylglutaryl-CoA synthase: MORIYA_2642.
* [Dihydrolipoyllysine-residue (2-methylpropanoyl)transferase] S-(2-methylpropanoyl)dihydrolipoyllysine => 2-Methylpropanoyl-CoA + Enzyme N6-(dihydrolipoyl)lysine. 2-Methylpropanoyl-CoA + Enzyme N6-(dihydrolipoyl)lysine <=> CoA + [Dihydrolipoyllysine-residue (2-methylpropanoyl)transferase] S-(2-methylpropanoyl)dihydrolipoyllysine (R02662, EC 2.3.1.168). Catalysed by 2-oxoisovalerate dehydrogenase E2 component (dihydrolipoyl transacylase): MORIYA_0501.
* 2-Methylpropanoyl-CoA => 2-Methylprop-2-enoyl-CoA. 2-Methylpropanoyl-CoA + Acceptor <=> 2-Methylprop-2-enoyl-CoA + Reduced acceptor (R02661, EC 1.3.8.7). Catalysed by acyl-CoA dehydrogenase: MORIYA_0532, MORIYA_2639.
* 2-Methylprop-2-enoyl-CoA => (S)-3-Hydroxyisobutyryl-CoA. 2-Methylprop-2-enoyl-CoA + H2O <=> (S)-3-Hydroxyisobutyryl-CoA (R04224, EC 4.2.1.17). Catalysed by 3-hydroxyacyl-CoA dehydrogenase / enoyl-CoA hydratase / 3-hydroxybutyryl-CoA epimerase: MORIYA_0910, fadJ; 3-hydroxyacyl-CoA dehydrogenase / enoyl-CoA hydratase / 3-hydroxybutyryl-CoA epimerase / enoyl-CoA isomerase: fadB.
* 3-Methylcrotonyl-CoA <=> 3-Hydroxyisovaleryl-CoA. 3-Hydroxyisovaleryl-CoA <=> 3-Methylcrotonyl-CoA + H2O (R04137, EC 4.2.1.17). Catalysed by 3-hydroxyacyl-CoA dehydrogenase / enoyl-CoA hydratase / 3-hydroxybutyryl-CoA epimerase: MORIYA_0910, fadJ; 3-hydroxyacyl-CoA dehydrogenase / enoyl-CoA hydratase / 3-hydroxybutyryl-CoA epimerase / enoyl-CoA isomerase: fadB.
* Acetoacetate => Acetoacetyl-CoA. ATP + Acetoacetate + CoA <=> AMP + Diphosphate + Acetoacetyl-CoA (R01357, EC 6.2.1.16). Catalysed by acetoacetyl-CoA synthetase: acsA (MORIYA_0476).
* L-Valine <=> 3-Methyl-2-oxobutanoic acid. L-Valine + 2-Oxoglutarate <=> 3-Methyl-2-oxobutanoic acid + L-Glutamate (R01214, EC 2.6.1.42). Catalysed by branched-chain amino acid aminotransferase: ilvE.
* L-Valine <=> 3-Methyl-2-oxobutanoic acid. L-Valine + H2O + NAD+ <=> 3-Methyl-2-oxobutanoic acid + Ammonia + NADH + H+ (R01434, EC 1.4.1.9). Catalysed by leucine dehydrogenase: ldh.
* L-Isoleucine <=> (S)-3-Methyl-2-oxopentanoic acid. L-Isoleucine + 2-Oxoglutarate <=> (S)-3-Methyl-2-oxopentanoic acid + L-Glutamate (R02199, EC 2.6.1.42). Catalysed by branched-chain amino acid aminotransferase: ilvE.

[Compounds on the reference map, across all species]
Acetyl-CoA; Thiamin diphosphate; Succinyl-CoA; Propanoyl-CoA; L-Leucine; 3-Methyl-2-oxobutanoic acid; Acetoacetate; L-Valine; 4-Methyl-2-oxopentanoate; Acetoacetyl-CoA; 2-Methyl-3-oxopropanoate; (S)-3-Hydroxy-3-methylglutaryl-CoA; L-Isoleucine; 2-Methylpropanoyl-CoA; (S)-3-Methyl-2-oxopentanoic acid; (S)-Methylmalonyl-CoA; (R)-3-Amino-2-methylpropanoate; (R)-Methylmalonyl-CoA; Methylmalonate; 3-Methylbutanoyl-CoA; 3-Methylcrotonyl-CoA; 3-Methylglutaconyl-CoA; L-3-Aminoisobutanoate; 2-Methylacetoacetyl-CoA; 2-Methylbut-2-enoyl-CoA; 2-Methylprop-2-enoyl-CoA; (2S,3S)-3-Hydroxy-2-methylbutanoyl-CoA; Branched chain fatty acid; 3-Hydroxyisovaleryl-CoA; (S)-3-Hydroxyisobutyryl-CoA; (S)-3-Hydroxyisobutyrate; (S)-Methylmalonate semialdehyde; Enzyme N6-(lipoyl)lysine; Enzyme N6-(dihydrolipoyl)lysine; 3-Methyl-1-hydroxybutyl-ThPP; [Dihydrolipoyllysine-residue (2-methylpropanoyl)transferase] S-(3-methylbutanoyl)dihydrolipoyllysine; 2-Methyl-1-hydroxypropyl-ThPP; [Dihydrolipoyllysine-residue (2-methylpropanoyl)transferase] S-(2-methylpropanoyl)dihydrolipoyllysine; 2-Methyl-1-hydroxybutyl-ThPP; [Dihydrolipoyllysine-residue (2-methylpropanoyl)transferase] S-(2-methylbutanoyl)dihydrolipoyllysine; (S)-2-Methylbutanoyl-CoA; 3-Hydroxyisovalerate

[Modules complete in this genome]
* Leucine degradation, leucine => acetoacetate + acetyl-CoA (M00036)

[Related pathways]
* Citrate cycle (TCA cycle); Pyrimidine metabolism; Valine, leucine and isoleucine biosynthesis; Propanoate metabolism; Terpenoid backbone biosynthesis
